Pyridoxal phosphate biosynthesis in Candidatus Methanoperedenaceae archaeon GB37

Genome GCA_905171695.1 (Euryarchaeota); 2 of 8 orthologous groups present.

- SNZ1, Pyridoxal 5'-phosphate synthase subunit PdxS (COG0214; EC 4.3.3.6): AIOGIFDO_00247 (CAD7768393.1, 296 aa)
- SNZ2, Pyridoxal 5'-phosphate synthase subunit PdxT (glutamine amidotransferase) (COG0311; EC 4.3.3.6): AIOGIFDO_00230 (CAD7768359.1, 201 aa)
Not found in this genome: PdxB (COG1052), dxs (COG1154), pdxA (COG1995), pdxJ (COG0854), pdxK (COG2240), pdxH (COG0259)
